Overlap between signal transduction pathways contributing to LMNA laminopathies
Mus musculus pathway, WikiPathways WP4879
This pathway was inferred from Homo sapiens pathway WP4879.gpml (WP4879_r134355) with a 94.0% conversion rate.
Classified as: progeria; familial partial lipodystrophy; cardiomyopathy; disease pathway; Emery-Dreifuss muscular dystrophy

Laminopathies resulting form a range of LMNA mutations result in a range of tissue specific phenotypes. These rare diseases may be attributed to a symptomatic overlap characterized by the convergence of lamin A downstream signaling pathways. Lamin A is expressed in differentiating cells and thus this pathway highlights the major molecular signaling pathways misregulated during hMSC differentiation due to varying LMNA mutations.

Interactions (the order is not curated; it follows the arrows of the diagram):
1. Muscle fibers [nucleus] is converted to Dilated cardiomyopathy [nucleus] (with Sacromeres [nucleus])
2. (Maob, Maoa) is converted to ROS
3. ROS stimulates [Oxidative damage]
4. [Oxidative damage] is converted to Contractile impairment Myofiber defects Cell death
5. [Oxidative damage] is converted to Preadipocyte senescence
6. Lmna -> CaaX group (Lmna) (transcription/translation)
7. CaaX group (Lmna) is converted to CaaX group (Lmna) (catalysed by Fnta)
8. CaaX group (Lmna) is converted to (C, Lmna) (catalysed by Zmpste24; this step cleaves aaX)
9. (C, Lmna) is converted to (Lmna, C) (catalysed by Icmt)
10. (Lmna, C) is converted to Lmna [nucleus] + Lmna (catalysed by Zmpste24; this step cleaves 15 amino acids (C))
11. Lmna [nucleus] is converted to NUCLEAR LAMINA (Lmna) + Lmna [nucleus]
12. NUCLEAR LAMINA (Lmna) binds LINC complex [nucleus]
13. LINC complex [nucleus] binds Actb [nucleus] (lamin A binds to G actin; PMID 23644458)
14. Actb [nucleus] leads to Rho mediated actin polymerization (dashed line)
15. Rho mediated actin polymerization is converted to Decreased nuclear stability / abnormal morphology / impaired mechanotransduction/ decreased cytoskeletal stiffness (catalysed by Cell stimulation; dashed line)
16. Decreased nuclear stability / abnormal morphology / impaired mechanotransduction/ decreased cytoskeletal stiffness inhibits [Canonical NF-KB pathway]
17. [Canonical NF-KB pathway] is converted to [Apoptosis] (PMID 22103516)
18. Null mutations inhibits Zmpste24
19. Ctnnb1 is converted to Ctnnb1 (catalysed by Gsk3b)
20. Ctnnb1 is converted to Lmna [nucleus]
21. Ctnnb1 is converted to Ctnnb1
22. Ctnnb1 is converted to 26S proteasome degradation
23. Lmna [nucleus] is converted to Lamin A intranuclear foci [nucleus]
24. Lmna [nucleus] binds Ctnnb1 [nucleus]
25. Ctnnb1 [nucleus] binds Lef1:Tcf7:Ctnnb1 complex
26. Lef1:Tcf7:Ctnnb1 complex stimulates Wnt target genes (Wnt7b, Wnt10b)
27. Wnt target genes (Wnt7b, Wnt10b) stimulates Runx2 [nucleus] (dashed line)
28. Wnt target genes (Wnt7b, Wnt10b) stimulates Myogenic differentiation
29. Wnt target genes (Wnt7b, Wnt10b) inhibits Pparg [nucleus] (this step inhibits Cebpa [nucleus])
30. Runx2 [nucleus] is converted to Osteogenic genes [nucleus] (modified by Lmna [nucleus])
31. Osteogenic genes [nucleus] is converted to Skeletal dysplasia / increased fatty deposits in bone marrow (dashed line)
32. Pparg [nucleus] inhibits Lef1:Tcf7:Ctnnb1 complex
33. Pparg [nucleus] leads to Cebpa [nucleus] (stimulated by Lmna [nucleus]; catalysed by (Cebpd, Cebpb); this step -> Adipocyte genes [nucleus] (transcription/translation))
34. Cebpa [nucleus] leads to Pparg [nucleus]
35. Lmna is converted to Overexpression of proteins involved in oxidative metabolism [mitochondria] (this step stimulates (Maob, Maoa); dashed line)
36. Lmna is converted to NUCLEAR LAMINA (Lmna)
37. Overexpression of proteins involved in oxidative metabolism [mitochondria] is converted to ROS
38. Lmna is converted to Restrictive dermopathy (dashed line)
39. mechanical force is converted to Cytoskeleton
40. Cytoskeleton binds LINC complex [nucleus] + Decreased nuclear stability / abnormal morphology / impaired mechanotransduction/ decreased cytoskeletal stiffness
41. Lmna is converted to [Hutchinson-Gilford progeria syndrome]
42. Lmna stimulates (Tle1, Hes1, Hes5)
43. Lmna stimulates Runx2 [nucleus] (causes a decrease in RUNX2 expression = decrease in osteogenic gene expression)
44. Lmna stimulates Spp1 (dashed line)
45. (Tle1, Hes1, Hes5) stimulates [Notch signaling] (dashed line)
46. [Notch signaling] stimulates (Gsk3b, Csnk1a1, Ctnnb1, CSNK1A1L, Apc, Axin1)
47. [Notch signaling] is converted to Notch1
48. [Notch signaling] leads to Notch1:Emd complex
49. Notch1 inhibits Lef1:Tcf7:Ctnnb1 complex
50. Notch1:Emd complex inhibits Notch target genes [nucleus]
51. Spp1 stimulates Runx2 [nucleus]
52. Spp1 inhibits (Cebpd, Cebpb)
53. Lmna [nucleus] binds Lemd3 [nucleus]
54. Lemd3 [nucleus] is converted to Lemd3 [endoplasmic reticulum]
55. Emd [nucleus] modifies Actb [nucleus] (Emerin binds to F-actin --> stabilisation --> modifies actin polymerisation as less stability when emerin is mislocalised --> less to bind to f-actin - impaired polymerisation = impaired MLK1 nuclear translocation; PMID 16115815)
56. Emd [nucleus] stimulates Lmna [nucleus]
57. Emd [nucleus] binds Ctnnb1 [nucleus] + Ctnnb1 (PMID 16858403)
58. Emd [nucleus] inhibits Lef1:Tcf7:Ctnnb1 complex
59. Emd [nucleus] leads to Emd
60. Emd [nucleus] stimulates Pparg [nucleus] (dashed line)
61. (Smad3, Smad2, Lemd3) inhibits [TGFB signaling]
62. [TGFB signaling] stimulates (Bmp2, Tgfb1)
63. [TGFB signaling] stimulates Tgfb2 (this step stimulates Mstn)
64. (Bmp2, Tgfb1) stimulates Junb (inhibited by Notch1)
65. Junb stimulates Runx2 [nucleus]
66. Tgfb2 stimulates Akt/mTOR signaling
67. Tgfb2 leads to Tissue fibrosis in straited muscle (dashed line)
68. Akt/mTOR signaling inhibits Myogenic differentiation
69. Tissue fibrosis in straited muscle leads to [Arrhythmogenic right ventricular cardiomyopathy/ dilated cardiomyopathy]
70. Adipogenic stimuli e.g. glutocorticoids inhibits [Wnt signaling] (dashed line)
71. Adipogenic stimuli e.g. glutocorticoids stimulates (Cebpd, Cebpb) (catalysed by Notch1; dashed line)
72. [Wnt signaling] inhibits (Gsk3b, Csnk1a1, Ctnnb1, CSNK1A1L, Apc, Axin1) (PMID 15165456, 23016862)
73. Mstn inhibits Myogenic differentiation
74. Lmna [nucleus] binds Emd [nucleus]
75. Lmna [nucleus] stimulates [MAPK/ERK signaling] [nucleus]
76. Emd [nucleus] binds Emd [nucleus]
77. Adipocyte genes [nucleus] is converted to Impaired expansion/ differentiation of WAT (catalysed by Ago2:Tarbp2:Dicer1:MIR33B complex; dashed line)
78. Impaired expansion/ differentiation of WAT is converted to Dunnigan-type familial partial lipodystrophy (dashed line)
79. Hdac1:Rb1 complex binds LAP2A:Lmna:Emd complex
80. Hdac1:Rb1 complex inhibits Rb proteasomal degradation [nucleus]
81. Hdac1 [nucleus] is converted to Hdac1 [nucleus]
82. Myod1:Hdac1 complex inhibits Myogenic differentiation targets [nucleus]
83. Myod1 [nucleus] binds Myod1 [nucleus]
84. Myod1 [nucleus] is converted to Myod1 [nucleus]
85. Myod1 [nucleus] stimulates Myogenic differentiation targets [nucleus]
86. Rb1:E2f1:Hdac1 complex inhibits S phase proteins Apoptosis [nucleus]
87. Crebbp [nucleus] catalyses Histones [nucleus]
88. Histones [nucleus] cleaves Histones [nucleus] (catalysed by Nap1l1 [nucleus])
89. E2f1:Kat2b complex stimulates S phase proteins Apoptosis [nucleus]
90. E2f1 [nucleus] leads to E2f1 [nucleus]
91. E2f1 [nucleus] is converted to Ubiquitin-mediated proteasome degradation [nucleus]
92. E2f1 [nucleus] is converted to E2f1 [nucleus]
93. Rb1 [nucleus] is converted to Rb1 [nucleus] (catalysed by Cdk4 [nucleus])
94. Rb1 [nucleus] binds Rb1 [nucleus] (catalysed by Cdkn1a [nucleus])
95. Pparg [nucleus] -> Pparg [nucleus] (transcription/translation) (inhibited by (Srebf1, Lmna))
96. Myogenic differentiation targets; Histones leads to Cell cycle Biochemical block / Apoptosis [nucleus]
97. Cell cycle Biochemical block / Apoptosis [nucleus] leads to Impaired myoblast differentiation / myofiber degeneration
98. Impaired myoblast differentiation / myofiber degeneration leads to [Emery-Dreifuss muscular dystrophy]
99. MIRLET7B [nucleus] stimulates Hmga2 [nucleus]
100. MIRLET7B [nucleus] is converted to Terminal differentiation [nucleus] (dashed line)
101. MIR33B is converted to Ago2:Tarbp2:Dicer1:MIR33B complex
102. Ago2:Tarbp2:Dicer1:MIR33B complex stimulates Cebpa [nucleus]
103. Ago2:Tarbp2:Dicer1:MIR33B complex stimulates Pparg [nucleus]
104. Ago2:Tarbp2:Dicer1:MIR33B complex stimulates Hmga2 (downregulated in the presence of MIR33B)
105. Hmga2 is converted to Clonal expansion [nucleus]
106. [SREBP Signaling] is converted to (MIR33B, Srebf1)
107. (MIR33B, Srebf1) is converted to (Srebf1, Lmna)
108. Lmna [nucleus] stimulates [TGFB signaling] (PMID 16115815)
109. [TGFB signaling] stimulates [MAPK/ERK signaling]
110. [TGFB signaling] stimulates [PI3K-AKT-mTOR signaling]
111. [MAPK/ERK signaling] stimulates [PI3K-AKT-mTOR signaling]
112. [PI3K-AKT-mTOR signaling] is converted to Lmna [nucleus]
113. [PI3K-AKT-mTOR signaling] is converted to (Tnfrsf11b, Ctsk)
114. (Tnfrsf11b, Ctsk) leads to Increased osteoclastogenesis / osteoblast differentiation / ex matrix remodeling
115. Increased osteoclastogenesis / osteoblast differentiation / ex matrix remodeling is converted to Mandibuloacral dysplasia A

Also drawn, without a connecting line: Tcf7l1 [nucleus]; Tcf7l2 [nucleus]

Genes and proteins (54): Crebbp, Kat2b, Lmna, Smad3, Mstn, Wnt7b, Cdkn1a, Mirlet7b, Junb, Smad2, Notch1, Bmp2, Tgfb1, Lemd3, Gsk3b, Csnk1a1, Ctnnb1, Apc, Axin1, Lef1, Tcf7, Tcf7l2, Tcf7l1, Zmpste24, Icmt, Fnta, Srebf1, Hmga2, Tle1, Hes1, Hes5, Emd, Wnt10b, Pparg, Cebpa, Cebpd, Cebpb, Ago2, Tarbp2, Dicer1, Myod1, Tnfrsf11b, Maob, Nap1l1, Rb1, Ctsk, Tgfb2, Maoa, Cdk4, Hdac1, Actb, Runx2, Spp1, E2f1

Metabolites: C (CHEBI:17376)

Linked pathways: Wnt signaling; SREBP Signaling; Hutchinson-Gilford progeria syndrome; Notch signaling; PI3K-AKT-mTOR signaling; Emery-Dreifuss muscular dystrophy; Oxidative damage; MAPK/ERK signaling; Arrhythmogenic right ventricular cardiomyopathy/ dilated cardiomyopathy; Canonical NF-KB pathway; Apoptosis; TGFB signaling
Diagram labels: Legend; Farnesyl group; CH3; Phosphate; Human MSC; Ubiquitin; Acetyl group; Process with unknown interacting molecules; Laminopathic signaling; Osteoblast progenitor; Mis-localization to the ER; Altered lamin A Akt mediated phosphorylation / degradation; Increased stimulation of the + feedback mechanism in ZMPSTE -/- cells; Adipocyte progenitor; Myocyte progenitor; Cardiomyocyte; G1 Phase; RISC complex; Terminal differentiation; + feedback; Proliferation; S phase; G1/ S phase transition; Co-localisation
Notes on components:
- Crebbp: involved in the acetylation of MYOD1, enabling it to activate myogenic differentiation targets
- Crebbp: acetylates histones
- MIRLET7B: targets HMGA2, decreasing it --> high amounts in mature adipocytes
- Lmna: Single point mutations = AD-EMD
- MIR33B: intronic microRNA located within the genes encoding SREBP are transcribed in concert with their host genes and function alongside them to regulate cholesterol/FA and glucose metabolism
- MIR33B: MIR33b is highly induced upon differentiation of human preadipocytes + SREBP1
- MIR33B: inhibition of MiR-33b enhances lipid droplet accumilation + its overexpression impaired preadipocyte proliferation + PPARG activation --> may be mediated by targeting HMGA2/CDK6+ others
- MIR33B: overexpression of miR-33b causes reduced preadipocyte proliferation and impaired differentiation e inhibition of miR-33b enhanced lipid accumulation in differentiating adipocytes
- MIR33B: negative regulator of adipogenesis, despite being highly upregulated during the later stages of adipocyte differentiation.
- Lmna: LMNA heterozygous splicing mutation --> loss of exon 11 results in a truncated pre lamin A - removal of Carboxyl terminal motif - interaction with other proteins - disrupted function
- Lmna: can also result from ZMPSTE24 mutations - premature stop codon - no propper processing of lamin A - can also result from null mutations
- Hmga2: chromatin remodeling factor--> important role in the clonal-expansion phase of adipogenesis - may be able to control critical genes involved in cellular proliferation--> loss of HMGA2 impairs adipocyte differentiation
- Hmga2: overexpression of miR33B caused a significant reduction in HMGA2
- Hmga2: HMGA2 is induced during the clonal-expansion phase of adipogenesis but reduced following terminal differentiation
- Wnt10b: upregulation will stimulate wnt signaling to down regulate adipogenesis
- Pparg: is down regulated following overexpression of miR33B
- Cebpa: is down regulated following overexpression of miR33B
- Cebpb: activated in early stages of adipogenesis --> activates transcription of PPARG and CEBPA by binding to promoter region in later stages of adipogenesis as are anti mitotic- promote terminal differentiation
- Tnfrsf11b: anti-osteoclastogenic cytokine
- Nap1l1: removes acetylated histones providing an open structure of the chromatin
- Tgfb2: lmna H222P mutation - modified interaction with TGFB2 - activation of Akt/mTOR signaling
- Tgfb2: is elavated in EDMD
- Lmna: mutated lamin A- impairements with emerin bidning - involved in its mislocalisation
- Lmna: lmna mutation R527H/ farnesylated laminA = MADA - increased TGFB2
- [TGFB signaling]: overexpression = tissue fibrosis
- [TGFB signaling]: lmna null/ mutated = deregulation of TGFB/smad pathway
- Emd: mis-localisation to the ER with lamin A mutations = no propper nuclear localisation
- Emd: Q133H mutation showed no significant binding to f-actin
- Emd: loss of emerin leads to dysregulation of myoD pathway
- Pparg: Novel F388L mutation is associated with a form of partial lipodystrophy
Literature for components:
- Lmna: PMID 24459210
- Cdkn1a: PMID 11285237
- MIRLET7B: PMID 19324969
- Junb: PMID 12370805
- Notch1: PMID 12960086
- Srebf1: PMID 11929849
- MIR33B: PMID 26830228
- Lmna: PMID 11929849
- [SREBP Signaling]: PMID 8156598
- Lmna: PMID 15317753
- [Notch signaling]: PMID 18371421
- Wnt10b: PMID 19008118
- Cebpd: PMID 12006103
- Cebpb: PMID 12006103
- Dicer1: PMID 19342379
- [PI3K-AKT-mTOR signaling]: PMID 25823658
- Maob: PMID 20716577
- Nap1l1: PMID 11285237
- Ctsk: PMID 25823658
- Tgfb2: PMID 29693488
- [MAPK/ERK signaling]: PMID 17446932
- Cdk4: PMID 16478798
- Rb1: PMID 17227891
- Lmna: PMID 18847334
- Runx2: PMID 19587107
- [TGFB signaling]: PMID 16115815
- Emd: PMID 15328537
- Pparg: PMID 12453919
- Spp1: PMID 24123709
References:
- Ramji DP et al. (2002) CCAAT/enhancer-binding proteins: structure, function and regulation. Biochem J. PMID 12006103
- Peinado JR et al. (2011) Proteomic profiling of adipose tissue from Zmpste24-/- mice, a model of lipodystrophy and premature aging, reveals major changes in mitochondrial function and vimentin processing. Mol Cell Proteomics. PMID 21828285
- Hegele RA et al. (2002) PPARG F388L, a transactivation-deficient mutant, in familial partial lipodystrophy. Diabetes. PMID 12453919
- Van Berlo JH et al. (2005) A-type lamins are essential for TGF-beta1 induced PP2A to dephosphorylate transcription factors. Hum Mol Genet. PMID 16115815
- Voronkov A et al. (2013) Wnt/beta-catenin signaling and small molecule inhibitors. Curr Pharm Des. PMID 23016862
- Guo L et al. (2015) Transcriptional regulation of adipocyte differentiation: a central role for CCAAT/enhancer-binding protein (C/EBP) β. J Biol Chem. PMID 25451943
- Pekovic V et al. (2007) Nucleoplasmic LAP2alpha-lamin A complexes are required to maintain a proliferative state in human fibroblasts. J Cell Biol. PMID 17227891
- Price NL et al. (2016) SREBP-1c/MicroRNA 33b Genomic Loci Control Adipocyte Differentiation. Mol Cell Biol. PMID 26830228
- Lloyd DJ et al. (2002) A novel interaction between lamin A and SREBP1: implications for partial lipodystrophy and other laminopathies. Hum Mol Genet. PMID 11929849
- Luo YB et al. (2014) Normal and aberrant splicing of LMNA. J Med Genet. PMID 24459210
- Lee KS et al. (2002) Both the Smad and p38 MAPK pathways play a crucial role in Runx2 expression following induction by transforming growth factor-beta and bone morphogenetic protein. Oncogene. PMID 12370805
- Martínez-Balbás MA et al. (2000) Regulation of E2F1 activity by acetylation. EMBO J. PMID 10675335
- Chen, Q et al. (2014) An Osteopontin-Integrin Interaction Plays a Critical Role in Directing Adipogenesis and Osteogenesis by Mesenchymal Stem Cells Stem Cells. PMID 24123709
- Aberle H et al. (1997) beta-catenin is a target for the ubiquitin-proteasome pathway. EMBO J. PMID 9233789
- Mal A et al. (2001) A role for histone deacetylase HDAC1 in modulating the transcriptional activity of MyoD: inhibition of the myogenic program. EMBO J. PMID 11285237
- Lombardi ML et al. (2011) Keeping the LINC: the importance of nucleocytoskeletal coupling in intracellular force transmission and cellular function. Biochem Soc Trans. PMID 22103516
- Hirano H et al. (2011) Sensing actin dynamics: structural basis for G-actin-sensitive nuclear import of MAL. Biochem Biophys Res Commun. PMID 21964294
- Menazza S et al. (2010) Oxidative stress by monoamine oxidases is causally involved in myofiber damage in muscular dystrophy. Hum Mol Genet. PMID 20716577
- Maraldi NM et al. (2010) Laminopathies and A-type lamin-associated signalling pathways. Adv Enzyme Regul. PMID 19917303
- Holaska JM et al. (2004) Emerin caps the pointed end of actin filaments: evidence for an actin cortical network at the nuclear inner membrane. PLoS Biol. PMID 15328537
- Brack AS et al. (2008) A temporal switch from notch to Wnt signaling in muscle stem cells is necessary for normal adult myogenesis. Cell Stem Cell. PMID 18371421
- Scaffidi P et al. (2008) Lamin A-dependent misregulation of adult stem cells associated with accelerated ageing. Nat Cell Biol. PMID 18311132
- Wang X et al. (1994) SREBP-1, a membrane-bound transcription factor released by sterol-regulated proteolysis. Cell. PMID 8156598
- Ho CY et al. (2013) Lamin A/C and emerin regulate MKL1-SRF activity by modulating actin dynamics. Nature. PMID 23644458
- Pratt AJ et al. (2009) The RNA-induced silencing complex: a versatile gene-silencing machine. J Biol Chem. PMID 19342379
- Ostlund C et al. (2001) Properties of lamin A mutants found in Emery-Dreifuss muscular dystrophy, cardiomyopathy and Dunnigan-type partial lipodystrophy. J Cell Sci. PMID 11792809
- Rivas D et al. (2009) Accelerated features of age-related bone loss in zmpste24 metalloproteinase-deficient mice. J Gerontol A Biol Sci Med Sci. PMID 19587107
- Lammerding J et al. (2004) Lamin A/C deficiency causes defective nuclear mechanics and mechanotransduction. J Clin Invest. PMID 14755334
- Bakay M et al. (2006) Nuclear envelope dystrophies show a transcriptional fingerprint suggesting disruption of Rb-MyoD pathways in muscle regeneration. Brain. PMID 16478798
- Markiewicz E et al. (2006) The inner nuclear membrane protein emerin regulates beta-catenin activity by restricting its accumulation in the nucleus. EMBO J. PMID 16858403
- Hah J et al. (2019) Deciphering Nuclear Mechanobiology in Laminopathy. Cells. PMID 30862117
- Akter R et al. (2009) Effect of lamin A/C knockdown on osteoblast differentiation and function. J Bone Miner Res. PMID 18847334
- Navarro CL et al. (2004) Lamin A and ZMPSTE24 (FACE-1) defects cause nuclear disorganization and identify restrictive dermopathy as a lethal neonatal laminopathy. Hum Mol Genet. PMID 15317753
- Bernasconi P et al. (2018) Elevated TGF β2 serum levels in Emery-Dreifuss Muscular Dystrophy: Implications for myocyte and tenocyte differentiation and fibrogenic processes. Nucleus. PMID 29693488
- Melcon G et al. (2006) Loss of emerin at the nuclear envelope disrupts the Rb1/E2F and MyoD pathways during muscle regeneration. Hum Mol Genet. PMID 16403804
- Lee B et al. (2017) Emerin suppresses Notch signaling by restricting the Notch intracellular domain to the nuclear membrane. Biochim Biophys Acta Mol Cell Res. PMID 27865926
- Dechat T et al. (2000) Lamina-associated polypeptide 2alpha binds intranuclear A-type lamins. J Cell Sci. PMID 10984438
- Pekovic, V et al. (2007) Nucleoplasmic LAP2alpha-lamin A Complexes Are Required to Maintain a Proliferative State in Human Fibroblasts J Cell Biol. PMID 17227891
- De Boer J et al. (2004) Effects of Wnt signaling on proliferation and differentiation of human mesenchymal stem cells. Tissue Eng. PMID 15165456
- Muchir A et al. (2007) Activation of MAPK pathways links LMNA mutations to cardiomyopathy in Emery-Dreifuss muscular dystrophy. J Clin Invest. PMID 17446932
- Evangelisti C et al. (2015) Modulation of TGFbeta 2 levels by lamin A in U2-OS osteoblast-like cells: understanding the osteolytic process triggered by altered lamins. Oncotarget. PMID 25823658
- Christodoulides C et al. (2009) Adipogenesis and WNT signalling. Trends Endocrinol Metab. PMID 19008118
- Akiyama T (2000) Wnt/beta-catenin signaling. Cytokine Growth Factor Rev. PMID 10959075
- Sciaudone M et al. (2003) Notch 1 impairs osteoblastic cell differentiation. Endocrinology. PMID 12960086
- Sun T et al. (2009) MicroRNA let-7 regulates 3T3-L1 adipogenesis. Mol Endocrinol. PMID 19324969